Glycine biosynthesis in Pseudomonas floridensis

Class: Amino-acid biosynthesis. Proteins placed by automatic annotation (unreviewed entries).

Sub-pathway: glycine from L-serine
Step 1 of 1: glycine hydroxymethyltransferase (EC 2.1.2.1). Genes: glyA (BZK31_12330, A0A1X0N6C7), glyA (BZK31_03165, A0A1X0NBH3)
  (6R)-5,10-methylene-5,6,7,8-tetrahydrofolate + glycine + H2O = (6S)-5,6,7,8-tetrahydrofolate + L-serine [RHEA:15481]
